Organism: Dictyostelium discoideum

Inferred computationally, by protein orthology, from the curated human pathway; names of forms and residue numbers follow that pathway's proteins.

Steps:

1. p-STAT1:p-STAT4 translocates to the nucleus
Equation: p-STAT1:p-STAT4 [cytosol] → p-Y693-STAT4:p-Y701-STAT1 [nucleoplasm]
Where:
  p-STAT1:p-STAT4 = complex of Homologues of p-STAT4, Homologues of p-STAT1
  Homologues of p-STAT4 = any of phospho-dstA(1-748) {phosphorylated residue}, p-STAT4 (DDB_G0293846), phospho-dstC(1-748) {phosphorylated residue}, p-STAT4 (DDB_G0290073), p-STAT4 (DDB_G0279767), phospho-dstB(1-748) {phosphorylated residue}, phospho-dstD(1-748) {phosphorylated residue}
  p-STAT4 (DDB_G0293846): with phosphorylated residue
  p-STAT4 (DDB_G0290073): with phosphorylated residue
  p-STAT4 (DDB_G0279767): with phosphorylated residue
  Homologues of p-STAT1 = any of phospho-dstA(2-750) {phosphorylated residue}, p-STAT1 (DDB_G0293846), phospho-dstC(2-750) {phosphorylated residue}, p-STAT1 (DDB_G0290073), p-STAT1 (DDB_G0279767), phospho-dstB(2-750) {phosphorylated residue}, phospho-dstD(2-750) {phosphorylated residue}
  p-STAT1 (DDB_G0293846): with phosphorylated residue
  p-STAT1 (DDB_G0290073): with phosphorylated residue
  p-STAT1 (DDB_G0279767): with phosphorylated residue
  p-Y693-STAT4:p-Y701-STAT1 = complex of Homologues of p-Y693-STAT4, Homologues of p-Y701-STAT1
  Homologues of p-Y693-STAT4 = any of phospho-dstA(1-748) {O4'-phospho-L-tyrosine at 693}, p-Y693-STAT4 (DDB_G0293846), phospho-dstC(1-748) {O4'-phospho-L-tyrosine at 693}, p-Y693-STAT4 (DDB_G0290073), p-Y693-STAT4 (DDB_G0279767), phospho-dstB(1-748) {O4'-phospho-L-tyrosine at 693}, phospho-dstD(1-748) {O4'-phospho-L-tyrosine at 693}
  p-Y693-STAT4 (DDB_G0293846): with O4'-phospho-L-tyrosine at 693
  p-Y693-STAT4 (DDB_G0290073): with O4'-phospho-L-tyrosine at 693
  p-Y693-STAT4 (DDB_G0279767): with O4'-phospho-L-tyrosine at 693
  Homologues of p-Y701-STAT1 = any of phospho-dstA(1-750) {O4'-phospho-L-tyrosine at 701}, p-Y701-STAT1 (DDB_G0293846)(1-750), phospho-dstC(1-750) {O4'-phospho-L-tyrosine at 701}, p-Y701-STAT1 (DDB_G0290073)(1-750), p-Y701-STAT1 (DDB_G0279767)(1-750), phospho-dstB(1-750) {O4'-phospho-L-tyrosine at 701}, phospho-dstD(1-750) {O4'-phospho-L-tyrosine at 701}
  p-Y701-STAT1 (DDB_G0293846)(1-750): with O4'-phospho-L-tyrosine at 701
  p-Y701-STAT1 (DDB_G0290073)(1-750): with O4'-phospho-L-tyrosine at 701
  p-Y701-STAT1 (DDB_G0279767)(1-750): with O4'-phospho-L-tyrosine at 701
Evidence (PubMed): 22306691, 22814351

Members (7): DDB_G0279767, DDB_G0290073, DDB_G0293846, dstA, dstB, dstC, dstD

Name of the pathway: Interleukin-35 Signalling
Reactome R-DDI-8984722; GO: interleukin-35-mediated signaling pathway (GO:0070757)

Part of: Interleukin-12 family signaling

Evidence (PubMed): 26279360